One subsystem of Rat-GEM, a genome-scale metabolic model of Rattus norvegicus, version 2.1.0: 23 reactions and 27 genes.

reaction | equation | compartment | EC | gene rule | PMID
Methionine Synthase | 5-methyl-THF + selenohomocysteine -> H+ + selenomethionine + THF | nucleus | 2.1.1.13 | - | -
Methionine Synthase | 5-methyl-THF + selenohomocysteine -> H+ + selenomethionine + THF | endoplasmic reticulum | 2.1.1.13 | - | -
Flavin-Containing Monooxygenase | H+ + NADPH + O2 + selenomethionine -> H2O + NADP+ + selenomethionine-se-oxide | endoplasmic reticulum | 1.14.13.8 | Fmo3 or Fmo1 or Fmo4 or Fmo2 or Fmo5 | -
ATP:selenate adenylyltransferase | ATP + H+ + selenate -> adenylylselenate + PPi | cytosol | 2.7.7.4 | - | -
ATP:adenylylsulfate 3'-phosphotransferase | adenylylselenate + ATP -> 3-phosphoadenylylselenate + ADP + H+ | cytosol | 2.7.1.25 | Papss1 or Papss2 | -
3-phosphoadenylylselenate reduction | 3-phosphoadenylylselenate + NADPH -> H+ + NADP+ + PAP + selenite | cytosol | - | - | -
hydrogen selenide:NADP+ oxidoreductase | 4 H+ + 3 NADPH + selenite <-> 3 H2O + 3 NADP+ + selenide | cytosol | 1.8.1.9 | Txnrd2 or Txnrd3 or Txnrd1 | -
ATP:selenide, water phosphotransferase | ATP + H2O + selenide -> AMP + Pi + selenophosphate | cytosol | 2.7.9.3 | Sephs1 or Sephs2 | -
L-selenocysteine selenide-lyase (L-alanine-forming) | alanine + H+ + pyridoxal-phosphate + selenide <-> pyridoxine-phosphate + selenocysteine | cytosol | 4.4.1.16 | Scly | -
Selenocystathionine Lysteine-lyase (deaminating) | H2O + selenocystathionine <-> 2-oxobutyrate + H+ + NH3 + selenocysteine | cytosol | 4.4.1.1 | Cth | -
Selenomethionine methanethiol-lyase (deaminating) | H2O + selenomethionine <-> 2-oxobutyrate + H+ + methaneselenol + NH3 | cytosol | 4.4.1.1 | Cth | -
S-Adenosyl-L-methionine:thiol S-methyltransferase | H+ + SAH + se-methyl-L-selenocysteine <-> SAM + selenocysteine | cytosol | 2.1.1.9 | - | -
L-Serine hydro-lyase (adding homocysteine) | H2O + selenocystathionine -> selenohomocysteine + serine | cytosol | 4.2.1.22 | Cbs | -
Se-Adenosylselenohomocysteine hydrolase | H2O + se-adenosyl-L-selenohomocysteine <-> adenosine + selenohomocysteine | cytosol | 3.13.2.1 | Ahcy or Ahcyl2 | -
flavin-containing monooxygenase (selenomethionine) | H+ + NADPH + O2 + selenomethionine -> H2O + NADP+ + selenomethionine-se-oxide | cytosol | 1.14.13.8 | Fmo3 or Fmo1 or Fmo4 or Fmo2 or Fmo5 | 17173378, 15037206
ATP:L-selenomethione S-adenosyltransferase | ATP + H2O + selenomethionine <-> Pi + PPi + se-adenosylselenomethionine | cytosol | 2.5.1.6 | Mat1a or Mat2a | -
Se-methyl-L-selenocysteine methaneselenol-lyase (deaminating | H2O + se-methyl-L-selenocysteine -> H+ + methaneselenol + NH3 + pyruvate | cytosol | 4.4.1.16 | Scly | -
Selenomethionine:tRNAMet ligase (AMP-forming) | ATP + selenomethionine + tRNA(met) -> AMP + PPi + selenomethionyl-tRNA(met) | cytosol | 6.1.1.10 | Mars1 or Mars2 | -
D-alanine:oxygen oxidoreductase (deaminating) | D-alanine + FAD + H2O -> FADH2 + H+ + NH3 + pyruvate | peroxisome | 1.4.3.3 | Dao | -
DNA (cytosine-5-)-methyltransferase (DNA) | DNA + se-adenosylselenomethionine -> DNA-5-methylcytosine + H+ + se-adenosyl-L-selenohomocysteine | nucleus | 2.1.1.37 | (Dnmt3b and Dnmt1) or Trdmt1 or Dnmt3a or Dnmt3l | -
D-Arginine:oxygen oxidoreductase (deaminating) | D-arginine + FAD + H2O -> 5-guanidino-2-oxopentanoate + FADH2 + H+ + NH3 | peroxisome | 1.4.3.3 | Dao | -
D-Ornithine:oxygen oxidoreductase (deaminating) | D-ornithine + FAD + H2O -> 5-amino-2-oxopentanoic acid + FADH2 + H+ + NH3 | peroxisome | 1.4.3.3 | Dao | -
flavin containing dimethylaniline monoxygenase (hypotaurine) | H+ + hypotaurine + NADH + O2 -> H2O + NAD+ + taurine | cytosol | 1.14.13.8 | Fmo1 | 32156684

Subsystem: Metabolism of other amino acids